Lipoprotein biosynthesis (diacylglyceryl transfer) in Corynebacterium liangguodongii

Class: Protein modification. Proteins placed by automatic annotation (unreviewed entries).

Member: phosphatidylglycerol--prolipoprotein diacylglyceryl transferase (EC 2.5.1.145). Genes: lgt (C3E79_07280, A0A2S0WEU4)
  L-cysteinyl-[prolipoprotein] + a 1,2-diacyl-sn-glycero-3-phospho-(1'-sn-glycerol) = an S-1,2-diacyl-sn-glyceryl-L-cysteinyl-[prolipoprotein] + sn-glycerol 1-phosphate + H(+) [RHEA:56712]
